Pathway: O-Antigen nucleotide sugar biosynthesis - Xanthomonas hyacinthi
KEGG pathway xhy00541
Organism: Xanthomonas hyacinthi (Prokaryotes > Bacteria > other Gammaproteobacteria > Xanthomonas)
Genes are placed on KEGG's reference pathway by orthology. The organism may not use every step.
Only part of this genome's gene assignments is listed here.
Class: Metabolism > Glycan biosynthesis and metabolism

## dTDP-L-Rha biosynthesis, Glc-1P => dTDP-L-Rha (module M00793, complete in this genome)
1. D-Glucose 1-phosphate => dTDP-glucose. dTTP + D-Glucose 1-phosphate <=> Diphosphate + dTDP-glucose (R02328, EC 2.7.7.24). Catalysed by glucose-1-phosphate thymidylyltransferase: rfbA (FZ025_05525).
2. dTDP-glucose => dTDP-4-oxo-6-deoxy-D-glucose. dTDP-glucose <=> dTDP-4-oxo-6-deoxy-D-glucose + H2O (R06513, EC 4.2.1.46). Catalysed by dTDP-glucose 4,6-dehydratase: rfbB (FZ025_05530).
3. dTDP-4-oxo-6-deoxy-D-glucose <=> dTDP-4-dehydro-beta-L-rhamnose (R06514, EC 5.1.3.13). Catalysed by dTDP-4-dehydrorhamnose 3,5-epimerase: rfbC (FZ025_05520), rfbC (FZ025_14880).
4. dTDP-4-dehydro-beta-L-rhamnose => dTDP-L-rhamnose. dTDP-L-rhamnose + NADP+ <=> dTDP-4-dehydro-beta-L-rhamnose + NADPH + H+ (R02777, EC 1.1.1.133). Catalysed by dTDP-4-dehydrorhamnose reductase: rfbD (FZ025_05515).

## CMP-KDO biosynthesis, ribulose-5P => CMP-KDO (module M00063, complete in this genome)
1. D-Ribulose 5-phosphate <=> D-Arabinose 5-phosphate. Reaction R01530.
2. D-Arabinose 5-phosphate => 3-Deoxy-D-manno-octulosonate 8-phosphate. 3-Deoxy-D-manno-octulosonate 8-phosphate + Orthophosphate <=> Phosphoenolpyruvate + D-Arabinose 5-phosphate + H2O (R03254, EC 2.5.1.55). Catalysed by 2-dehydro-3-deoxyphosphooctonate aldolase (KDO 8-P synthase): kdsA (FZ025_18165).
3. 3-Deoxy-D-manno-octulosonate 8-phosphate => 3-Deoxy-D-manno-octulosonate. Reaction R03350.
4. 3-Deoxy-D-manno-octulosonate => CMP-3-deoxy-D-manno-octulosonate. CTP + 3-Deoxy-D-manno-octulosonate <=> Diphosphate + CMP-3-deoxy-D-manno-octulosonate (R03351, EC 2.7.7.38). Catalysed by 3-deoxy-manno-octulosonate cytidylyltransferase (CMP-KDO synthetase): kdsB (FZ025_17515).

## GDP-D-Rha4N biosynthesis, Fru-6P => GDP-D-Rha4N (module M01006, partly present)
1. D-Fructose 6-phosphate => D-Mannose 6-phosphate. D-Mannose 6-phosphate <=> D-Fructose 6-phosphate (R00772, EC 5.3.1.8). Catalysed by mannose-1-phosphate guanylyltransferase / mannose-6-phosphate isomerase: FZ025_05510.
2. D-Mannose 6-phosphate => D-Mannose 1-phosphate. Reaction R01818.
3. D-Mannose 1-phosphate <=> GDP-mannose. GTP + D-Mannose 1-phosphate <=> Diphosphate + GDP-mannose (R00885, EC 2.7.7.13). Catalysed by mannose-1-phosphate guanylyltransferase / mannose-6-phosphate isomerase: FZ025_05510.
4. GDP-mannose => GDP-4-dehydro-6-deoxy-D-mannose. GDP-mannose <=> GDP-4-dehydro-6-deoxy-D-mannose + H2O (R00888, EC 4.2.1.47). Catalysed by GDPmannose 4,6-dehydratase: gmd (FZ025_05575).
5. GDP-4-dehydro-6-deoxy-D-mannose => GDP-4-amino-4,6-dideoxy-alpha-D-mannose. GDP-4-amino-4,6-dideoxy-alpha-D-mannose + 2-Oxoglutarate <=> GDP-4-dehydro-6-deoxy-D-mannose + L-Glutamate (R10460, EC 2.6.1.102). Catalysed by perosamine synthetase: FZ025_01660.

## Further reactions
  D-Glucose 1-phosphate <=> CDP-glucose. CTP + D-Glucose 1-phosphate <=> Diphosphate + CDP-glucose (R00956, EC 2.7.7.33). Catalysed by glucose-1-phosphate cytidylyltransferase: rfbF (FZ025_14870).
  D-Glucose 1-phosphate <=> UDP-glucose. UTP + D-Glucose 1-phosphate <=> Diphosphate + UDP-glucose (R00289, EC 2.7.7.9). Catalysed by UTP--glucose-1-phosphate uridylyltransferase: galU (FZ025_18645).
  N-Acetyl-alpha-D-glucosamine 1-phosphate => UDP-N-acetyl-alpha-D-glucosamine. UTP + N-Acetyl-alpha-D-glucosamine 1-phosphate <=> Diphosphate + UDP-N-acetyl-alpha-D-glucosamine (R00416, EC 2.7.7.23). Catalysed by bifunctional UDP-N-acetylglucosamine pyrophosphorylase / glucosamine-1-phosphate N-acetyltransferase: glmU (FZ025_05985).

## Modules complete in this genome
  CMP-KDO biosynthesis, ribulose-5P => CMP-KDO (M00063)
  dTDP-L-Rha biosynthesis, Glc-1P => dTDP-L-Rha (M00793)
  GDP-6-deoxy-Tal biosynthesis, GDP-Man => GDP-6-deoxy-Tal (M01019)
